Organism: Limosilactobacillus frumenti DSM 13145. Proteins placed by automatic annotation (unreviewed entries).

Sub-pathway: (S)-dihydroorotate from bicarbonate
Step 1 of 3: carbamoyl-phosphate synthase (glutamine-hydrolyzing) (EC 6.3.5.5); glutaminase (EC 3.5.1.2). Genes: carA (FD27_GL000907, A0A0R1PB19)
  hydrogencarbonate + L-glutamine + 2 ATP + H2O = carbamoyl phosphate + L-glutamate + 2 ADP + phosphate + 2 H(+) [RHEA:18633]
  L-glutamine + H2O = L-glutamate + NH4(+) [RHEA:15889]
Step 2 of 3: aspartate carbamoyltransferase (EC 2.1.3.2). Genes: pyrB (FD27_GL001010, A0A0R1PFM5)
  carbamoyl phosphate + L-aspartate = N-carbamoyl-L-aspartate + phosphate + H(+) [RHEA:20013]
Step 3 of 3: dihydroorotase (EC 3.5.2.3). Genes: pyrC (FD27_GL001009, A0A0R1P3R1)
  (S)-dihydroorotate + H2O = N-carbamoyl-L-aspartate + H(+) [RHEA:24296]

Sub-pathway: UMP from orotate
Step 1 of 2: orotate phosphoribosyltransferase (EC 2.4.2.10). Genes: pyrE (FD27_GL000631, A0A0R1P5Q1), pyrE (FD27_GL000660, A0A0R1P5Q6)
  orotidine 5'-phosphate + diphosphate = orotate + 5-phospho-alpha-D-ribose 1-diphosphate [RHEA:10380]
Step 2 of 2: orotidine-5'-phosphate decarboxylase (EC 4.1.1.23). Genes: pyrF (FD27_GL000630, A0A0R1P5J3)
  orotidine 5'-phosphate + H(+) = UMP + CO2 [RHEA:11596]

Not placed at a step:
Member: dihydroorotate oxidase (fumarate) (EC 1.3.98.1). Genes: pyrD (FD27_GL001008, A0A0R1P4E0)
  (S)-dihydroorotate + fumarate = orotate + succinate [RHEA:30059]
  (S)-dihydroorotate + A = orotate + AH2 [RHEA:18073]

Pathway: UMP biosynthesis via de novo pathway (pyrimidine metabolism) in Limosilactobacillus frumenti DSM 13145.
